Protoporphyrin-IX biosynthesis in Paracoccidioides lutzii

Class: Porphyrin-containing compound metabolism. Proteins placed by automatic annotation (unreviewed entries).

Sub-pathway: 5-aminolevulinate from glycine
Step 1 of 1: 5-aminolevulinate synthase (EC 2.3.1.37). Genes: PAAG_00397 (C1GPF2)
  succinyl-CoA + glycine + H(+) = 5-aminolevulinate + CO2 + CoA [RHEA:12921]

Sub-pathway: coproporphyrinogen-III from 5-aminolevulinate
Step 1 of 4: porphobilinogen synthase (EC 4.2.1.24). Genes: PAAG_00299 (C1GP54)
  2 5-aminolevulinate = porphobilinogen + 2 H2O + H(+) [RHEA:24064]
Step 2 of 4: hydroxymethylbilane synthase (EC 2.5.1.61). Genes: PAAG_02418 (C1GUU5)
  4 porphobilinogen + H2O = hydroxymethylbilane + 4 NH4(+) [RHEA:13185]
Step 4 of 4: uroporphyrinogen decarboxylase (EC 4.1.1.37). Genes: PAAG_00799 (C1GQK4)
  uroporphyrinogen III + 4 H(+) = coproporphyrinogen III + 4 CO2 [RHEA:19865]
  uroporphyrinogen I + 4 H(+) = coproporphyrinogen I + 4 CO2 [RHEA:31239]

Sub-pathway: protoporphyrin-IX from protoporphyrinogen-IX
Step 1 of 1: protoporphyrinogen oxidase (EC 1.3.3.4). Genes: PAAG_01134 (C1GRI9)
  protoporphyrinogen IX + 3 O2 = protoporphyrin IX + 3 H2O2 [RHEA:25576]

Not placed at a step:
Other members. Genes: PAAG_05032 (C1H2N9), PAAG_08013 (C1HB72)
